TCA cycle in Filifactor alocis ATCC 35896

Genome GCF_000163895.2 (Clostridia); 1 of 16 orthologous groups present.

- AllD, Malate dehydrogenase (COG2055; EC 1.1.1.37): HMPREF0389_RS07045 (WP_014262939.1, 359 aa)
Not found in this genome: GltA (COG0372), AcnA (COG1048), AcnB (COG1049), Icd (COG0538), IcdM (COG2838), LeuB (COG0473), SucA (COG0567), SucD (COG0074), SucC (COG0045), SdhA (COG1053), SdhB/FrdB (COG0479), TtdA (COG1951), FumA (COG1838), FumC (COG0114), Mdh (COG0039)
